Organism: Picrophilus oshimae DSM 9789. Proteins placed by automatic annotation (unreviewed entries).

Sub-pathway: UDP from UMP (UMPK route)
Step 1 of 1: UMP kinase (EC 2.7.4.22). Genes: pyrH (SAMN02745355_0818, A0A8G2L815)
  UMP + ATP = UDP + ADP [RHEA:24400]

Sub-pathway: CTP from UDP
Step 2 of 2: CTP synthase (glutamine hydrolyzing) (EC 6.3.4.2). Genes: pyrG (SAMN02745355_0435, A0A8G2FW38)
  UTP + L-glutamine + ATP + H2O = CTP + L-glutamate + ADP + phosphate + 2 H(+) [RHEA:26426]
  UTP + NH4(+) + ATP = CTP + ADP + phosphate + 2 H(+) [RHEA:16597]
  L-glutamine + H2O = L-glutamate + NH4(+) [RHEA:15889]

Pathway: CTP biosynthesis via de novo pathway (pyrimidine metabolism) in Picrophilus oshimae DSM 9789.
